Fanconi anemia pathway - Cotesia glomerata
KEGG pathway cglo03460
Organism: Cotesia glomerata (Eukaryotes > Animals > Insects > Hymenoptera)
The steps and any description are KEGG's general ones. This genome's genes are matched to them by orthology.
Only part of this genome's gene assignments is listed here.
Class: Genetic Information Processing > Replication and repair

[Interactions and regulation (reference wiring, genes placed by orthology)]
  123269127 [ATR] phosphorylates FANCI.
  The complex of Usp1 + 123274356 [WDR48] inhibits Fancl.
  The complex of Fancl + 123270389 [HES1] ubiquitinates FANCI.
  The complex of Blm + 123259314 [RMI1] binds RpA-70/RPA2/123274222 [RPA3].
  123260282 [BRIP1] binds 123266501 [BRCA2].
  123260282 [BRIP1] activates Mlh1.
  123266501 [BRCA2] activates 123273973 [RAD51].
  123268408 [FAN1] activates Mlh1.

[Genes]
  DNApol-zeta (123272260): DNA polymerase zeta [K02350; EC 2.7.7.7]
  123260195: DNApol-eta-like isoform X1 [K03509; EC 2.7.7.7]
  Rev1 (123261235): DNA repair protein REV1 [K03515; EC 2.7.7.-]
  123273973: DNA repair protein RAD51 [K04482]
  123270389: hairy and enhancer of split 1 [K06054]
  123269127: serine/threonine-protein kinase ATR [K06640; EC 2.7.11.1]
  RpA-70 (123270283): replication factor A1 [K07466]
  Mlh1 (123262933): DNA mismatch repair protein MLH1 [K08734]
  123266501: breast cancer 2 susceptibility protein [K08775]
  mus81 (123260013): crossover junction endonuclease MUS81 [K08991; EC 3.1.22.-]
  Fancl (123262246): E3 ubiquitin-protein ligase FANCL [K10606; EC 2.3.2.27]
  RPA2 (123269896): replication factor A2 [K10739]
  123274222: replication factor A3 [K10740]
  mei-9 (123258592): DNA excision repair protein ERCC-4 [K10848; EC 3.1.-.-]
  Ercc1 (123264850): DNA excision repair protein ERCC-1 [K10849]
  FANCI (123274795): fanconi anemia group I protein [K10895]
  Blm (123270302): bloom syndrome protein [K10901; EC 5.6.2.4]
  123259314: RecQ-mediated genome instability protein 1 [K10990]
  Usp1 (123264799): ubiquitin carboxyl-terminal hydrolase 1 [K11832; EC 3.4.19.12]
  slx1 (123262366): structure-specific endonuclease subunit SLX1 [K15078; EC 3.6.1.-]
  123274356: WD repeat-containing protein 48 [K15361]
  123260282: fanconi anemia group J protein [K15362; EC 5.6.2.3]
  123268408: fanconi-associated nuclease 1 [K15363; EC 3.1.21.-, 3.1.4.1]
